Organism: Companilactobacillus halodurans. Proteins placed by automatic annotation (unreviewed entries).

Member: coproporphyrin ferrochelatase (EC 4.99.1.9). Genes: cpfC (FHL05_12195, A0A5P0ZRZ7)
  Fe-coproporphyrin III + 2 H(+) = coproporphyrin III + Fe(2+) [RHEA:49572]

Pathway: protoheme biosynthesis (porphyrin-containing compound metabolism) in Companilactobacillus halodurans.
